One subsystem of Corynebacterium-Pseudopelargi (paromita98/RECONSTRUCTION-OF-GENOME-SCALE-METABOLIC-MODEL), a genome-scale metabolic model of Corynebacterium pseudopelargi: 3 reactions.

- H2O + UDP-N-acetylglucosamine -> UDP + N-Acetyl-D-mannosamine in the cytosol. UDP-N-acetyl-D-glucosamine 2-epimerase (EC 5.1.3.14), no gene assigned.
- UDP-N-acetylglucosamine <-> UDP-N-acetyl-D-mannosamine in the cytosol. UDP-N-acetyl-D-glucosamine 2-epimerase (EC 5.1.3.14), no gene assigned.
- H2O + UDP-N-acetyl-D-mannosamine -> UDP + N-Acetyl-D-mannosamine in the cytosol. N-acetyl-D-mannosamine N-acetylmannosaminohydrolase (EC 5.1.3.14), no gene assigned.

Subsystem: Escherichia coli serotype O:85/Salmonella enterica serotype O:17 O antigen biosynthesis